MapMan bin: Lipid metabolism > fatty acid biosynthesis > citrate shuttle > cytosolic NADP-dependent malic enzyme
Species: Brassica rapa
Database: MapMan bin assignment (PLAZA 5.0)
Identifier: 5.1.1.4
Parent bin: Lipid metabolism > fatty acid biosynthesis > citrate shuttle

Genes assigned to this bin (5):
BraA02t05093Z, BraA03t09845Z, BraA06t26568Z, BraA07t27877Z, BraA07t30508Z
